Thiamine diphosphate biosynthesis in Herbinix luporum

Class: Cofactor biosynthesis. Proteins placed by automatic annotation (unreviewed entries).

Sub-pathway: 4-methyl-5-(2-phosphoethyl)-thiazole from 5-(2-hydroxyethyl)-4-methylthiazole
Step 1 of 1: hydroxyethylthiazole kinase (EC 2.7.1.50). Genes: thiM (SD1D_1350, A0A0K8J5E4)
  5-(2-hydroxyethyl)-4-methylthiazole + ATP = 4-methyl-5-(2-phosphooxyethyl)-thiazole + ADP + H(+) [RHEA:24212]

Sub-pathway: thiamine phosphate from 4-amino-2-methyl-5-diphosphomethylpyrimidine and 4-methyl-5-(2-phosphoethyl)-thiazole
Step 1 of 1: thiamine phosphate synthase (EC 2.5.1.3). Genes: thiC (SD1D_1348, A0A0K8J683)
  2-[(2R,5Z)-2-carboxy-4-methylthiazol-5(2H)-ylidene]ethyl phosphate + 4-amino-2-methyl-5-(diphosphooxymethyl)pyrimidine + 2 H(+) = thiamine phosphate + CO2 + diphosphate [RHEA:47844]
  2-(2-carboxy-4-methylthiazol-5-yl)ethyl phosphate + 4-amino-2-methyl-5-(diphosphooxymethyl)pyrimidine + 2 H(+) = thiamine phosphate + CO2 + diphosphate [RHEA:47848]
  4-methyl-5-(2-phosphooxyethyl)-thiazole + 4-amino-2-methyl-5-(diphosphooxymethyl)pyrimidine + H(+) = thiamine phosphate + diphosphate [RHEA:22328]
Step 1 of 1: thiamine phosphate synthase (EC 2.5.1.3). Genes: thiE (SD1D_1428, A0A0K8J6F2)
  2-(2-carboxy-4-methylthiazol-5-yl)ethyl phosphate + 4-amino-2-methyl-5-(diphosphooxymethyl)pyrimidine + 2 H(+) = thiamine phosphate + CO2 + diphosphate [RHEA:47848]
  2-[(2R,5Z)-2-carboxy-4-methylthiazol-5(2H)-ylidene]ethyl phosphate + 4-amino-2-methyl-5-(diphosphooxymethyl)pyrimidine + 2 H(+) = thiamine phosphate + CO2 + diphosphate [RHEA:47844]
  4-methyl-5-(2-phosphooxyethyl)-thiazole + 4-amino-2-methyl-5-(diphosphooxymethyl)pyrimidine + H(+) = thiamine phosphate + diphosphate [RHEA:22328]

Not placed at a step:
Member: tRNA uracil 4-sulfurtransferase (EC 2.8.1.4). Genes: thiI (SD1D_1623, A0A0K8J6Y5)
  [ThiI sulfur-carrier protein]-S-sulfanyl-L-cysteine + a uridine in tRNA + 2 reduced [2Fe-2S]-[ferredoxin] + ATP + H(+) = [ThiI sulfur-carrier protein]-L-cysteine + a 4-thiouridine in tRNA + 2 oxidized [2Fe-2S]-[ferredoxin] + AMP + diphosphate [RHEA:24176]
  [ThiS sulfur-carrier protein]-C-terminal Gly-Gly-AMP + S-sulfanyl-L-cysteinyl-[cysteine desulfurase] + AH2 = [ThiS sulfur-carrier protein]-C-terminal-Gly-aminoethanethioate + L-cysteinyl-[cysteine desulfurase] + A + AMP + 2 H(+) [RHEA:43340]
Member: phosphomethylpyrimidine synthase (EC 4.1.99.17). Genes: thiC (SD1D_1347, A0A0K8J6D7)
  5-amino-1-(5-phospho-beta-D-ribosyl)imidazole + S-adenosyl-L-methionine = 4-amino-2-methyl-5-(phosphooxymethyl)pyrimidine + CO + 5'-deoxyadenosine + formate + L-methionine + 3 H(+) [RHEA:24840]
Member: thiazole synthase (EC 2.8.1.10). Genes: thiG (SD1D_1430, A0A0K8J5M1)
  [ThiS sulfur-carrier protein]-C-terminal-Gly-aminoethanethioate + 2-iminoacetate + 1-deoxy-D-xylulose 5-phosphate = [ThiS sulfur-carrier protein]-C-terminal Gly-Gly + 2-[(2R,5Z)-2-carboxy-4-methylthiazol-5(2H)-ylidene]ethyl phosphate + 2 H2O + H(+) [RHEA:26297]
